1,6-anhydro-N-acetylmuramate degradation in [Bacillus] selenitireducens MLS10

Class: Amino-sugar metabolism. Proteins placed by automatic annotation (unreviewed entries).

Member: anhydro-N-acetylmuramic acid kinase (EC 2.7.1.170). Genes: anmK (Bsel_0196, D6XVX0)
  1,6-anhydro-N-acetyl-beta-muramate + ATP + H2O = N-acetyl-D-muramate 6-phosphate + ADP + H(+) [RHEA:24952]
